Phosphatidylethanolamine biosynthesis in Sphingomonas lenta

Class: Phospholipid metabolism. Proteins placed by automatic annotation (unreviewed entries).

Sub-pathway: phosphatidylethanolamine from CDP-diacylglycerol
Step 2 of 2: phosphatidylserine decarboxylase (EC 4.1.1.65). Genes: psd (CKY28_02170, A0A2A2SK18)
  a 1,2-diacyl-sn-glycero-3-phospho-L-serine + H(+) = a 1,2-diacyl-sn-glycero-3-phosphoethanolamine + CO2 [RHEA:20828]
